Organism: Schrenkiella parvula
Source: MapMan bin assignment (PLAZA 5.0)

Genes assigned to this bin (2):
- Sp6g13090
- Sp5g13180

MapMan bin: Protein homeostasis > proteolysis > serine-type peptidase activities > chloroplast Clp-type protease complex > chaperone component ClpC
Identifier: 19.4.2.9.4
Parent bin: Protein homeostasis > proteolysis > serine-type peptidase activities > chloroplast Clp-type protease complex
